# Peroxisome - Streptomyces venezuelae
KEGG pathway sve04146
Organism: Streptomyces venezuelae (Prokaryotes > Bacteria > Actinomycetota > Streptomyces)
Projected from a reference pathway through KEGG orthologs, so not all of it need apply to this organism.
Class: Cellular Processes > Transport and catabolism

[Genes]
  SVEN_5457: Alpha-methylacyl-CoA racemase [K01796; EC 5.1.99.4]
  SVEN_6410: Alpha-methylacyl-CoA racemase [K01796; EC 5.1.99.4]
  SVEN_0304: Long-chain-fatty-acid--CoA ligase [K01897; EC 6.2.1.3]
  SVEN_0876: Long-chain-fatty-acid--CoA ligase [K01897; EC 6.2.1.3]
  SVEN_1791: Long-chain-fatty-acid--CoA ligase [K01897; EC 6.2.1.3]
  SVEN_2340: Long-chain-fatty-acid--CoA ligase [K01897; EC 6.2.1.3]
  SVEN_3112: Long-chain-fatty-acid--CoA ligase [K01897; EC 6.2.1.3]
  SVEN_6188: Long-chain-fatty-acid--CoA ligase [K01897; EC 6.2.1.3]
  SVEN_6357: Long-chain-fatty-acid--CoA ligase [K01897; EC 6.2.1.3]
  SVEN_6773: Long-chain-fatty-acid--CoA ligase [K01897; EC 6.2.1.3]
  SVEN_6774: Long-chain-fatty-acid--CoA ligase [K01897; EC 6.2.1.3]
  SVEN_4838: NADH pyrophosphatase [K03426; EC 3.6.1.22]
  SVEN_7229: Alkyldihydroxyacetonephosphate synthase [K00803; EC 2.5.1.26]
  SVEN_7238: Alkyldihydroxyacetonephosphate synthase [K00803; EC 2.5.1.26]
  SVEN_0436: Isocitrate dehydrogenase [K00031; EC 1.1.1.42]
  SVEN_2567: Hydroxymethylglutaryl-CoA lyase [K01640; EC 4.1.3.4]
  SVEN_0140: Catalase [K03781; EC 1.11.1.6]
  SVEN_4860: Catalase [K03781; EC 1.11.1.6]
  SVEN_6086: Catalase [K03781; EC 1.11.1.6]
  SVEN_7254: Catalase [K03781; EC 1.11.1.6]
  SVEN_2415: superoxide dismutase [K04564; EC 1.15.1.1]
